# Chromatin organisation > nucleosome remodeling > SWI/SNF chromatin remodeling complexes > plant-specific components > component G2481-1

Organism: Lactuca sativa
Source: MapMan bin assignment (PLAZA 5.0)

Genes assigned to this bin (2):
- Lsat_1_v5_gn_4_31700
- Lsat_1_v5_gn_6_90740

Identifier: 12.4.1.3.2
Parent bin: Chromatin organisation > nucleosome remodeling > SWI/SNF chromatin remodeling complexes > plant-specific components
